One subsystem of EMBL GEMs Maribacter arcticus DSM 23546, a genome-scale metabolic model of Maribacter arcticus DSM 23546: 5 reactions and 4 genes.
The model file names no subsystems; reactions are grouped by the subsystem or pathway that their identifiers have in BiGG, VMH, KEGG or MetaCyc, so a group may be only a fragment of its pathway.

reaction | equation | compartment | EC | gene rule | PMID
Formate Dehydrogenase (ferrocytochrome c6) (periplasm) | Formate [cytosol] + 2 Ferricytochrome c6 [periplasm] -> CO2 [cytosol] + H+ [cytosol] + 2 Ferrocytochrome c6 [periplasm] | several | - | WP_079512864.1 | -
Glycolate oxidase | Glycolate + O2 -> Glyoxylate + Hydrogen peroxide | cytosol | 1.1.3.15 | WP_079513433.1 | -
Glyoxylate oxidase | Glyoxylate + H2O + NAD+ -> 2 H+ + NADH + Oxalate | cytosol | - | WP_079510525.1 | -
Serine-glyoxilate aminotransferase | Glyoxylate + L-Serine <-> Glycine + Hydroxypyruvate | cytosol | 2.6.1.45 | - | -
Glycine oxidase | Glycine + H2O + O2 -> Glyoxylate + Hydrogen peroxide + Ammonium | cytosol | 1.4.3.19, 1.4.3.3 | WP_079514187.1 | -

Genes: WP_079512864.1, WP_079510525.1, WP_079513433.1, WP_079514187.1

Subsystem: Glyoxylate and dicarboxylate metabolism